RNA polymerase in Klebsiella pneumoniae sub pneumoniae MGH 78578 ATCC 700721

Genome GCF_000016305.1 (Gammaproteobacteria); 5 of 16 orthologous groups present.

- RpoB, DNA-directed RNA polymerase, beta subunit/140 kD subunit (COG0085): KPN_RS23500 (WP_004901914.1, 1342 aa)
- RpoC, DNA-directed RNA polymerase, beta' subunit/160 kD subunit (COG0086): KPN_RS23505 (WP_002884146.1, 1407 aa)
- RpoD, DNA-directed RNA polymerase, sigma subunit (sigma70/sigma32) (COG0568): KPN_RS18620 (WP_004174339.1, 613 aa)
- RpoE, DNA-directed RNA polymerase specialized sigma subunit, sigma24 family (COG1595): KPN_RS26575 (WP_004182005.1, 181 aa)
- RpoN, DNA-directed RNA polymerase specialized sigma subunit, sigma54 homolog (COG1508): KPN_RS19560 (WP_002918420.1, 477 aa)
Not found in this genome: RpoA (COG0202), RpoE (COG3343), RpoEps (COG5503), RpoF (COG1460), RpoZ (COG1758), FliA (COG1191), RPB5 (COG2012), RPB7 (COG1095), RPB9 (COG1594), RPB11 (COG1761), RPC10 (COG1996)
